One subsystem of EMBL GEMs Serinicoccus chungangensis CD08 5, a genome-scale metabolic model of Serinicoccus chungangensis CD08 5: 8 reactions and 13 genes.
The model file names no subsystems; reactions are grouped by the subsystem or pathway that their identifiers have in BiGG, VMH, KEGG or MetaCyc, so a group may be only a fragment of its pathway.

1. Oxoglutarate dehydrogenase (dihydrolipoamide S-succinyltransferase), EC 2.3.1.61
   CoA + S Succinyldihydrolipoamide -> Succinyl-CoA + Dihydrolipoamide  (cytosol)
   Genes: WP_058890415.1 or WP_058891548.1

2. Succinyl-CoA synthetase (ADP-forming), EC 6.2.1.5
   ATP + CoA + Succinate <-> ADP + Phosphate + Succinyl-CoA  (cytosol)
   Genes: WP_058889814.1 and WP_058889815.1

3. Fumarase, EC 4.2.1.2
   Fumarate + H2O <-> L-Malate  (cytosol)
   Genes: WP_058892410.1

4. Malate dehydrogenase, EC 1.1.1.37
   L-Malate + NAD+ <-> H+ + NADH + Oxaloacetate  (cytosol)
   Genes: WP_058889806.1 or WP_083518913.1

5. Citrate synthase, EC 2.3.3.3
   Acetyl-CoA + H2O + Oxaloacetate -> Citrate + CoA + H+  (cytosol)
   Genes: WP_058889882.1 or WP_058890243.1 or WP_058890244.1

6. Aconitase, EC 4.2.1.3
   Citrate <-> Isocitrate  (cytosol)
   Genes: WP_058891334.1

7. Isocitrate dehydrogenase (NADP), EC 1.1.1.42
   Isocitrate + NADP+ <-> 2-Oxoglutarate + CO2 + NADPH  (cytosol)
   Genes: WP_058889894.1

8. 2 oxoglutarate decarboxylase, EC 4.1.1.71
   2-Oxoglutarate + H+ -> CO2 + Succinic semialdehyde  (cytosol)
   Genes: WP_058890818.1

Subsystem: Citric Acid Cycle